# Pentose and glucuronate interconversions - Methanogenium organophilum
KEGG pathway mou00040
Organism: Methanogenium organophilum (Prokaryotes > Archaea > Methanobacteriota > Methanogenium)
Derived from the reference map by orthology, which does not show that the pathway is active here.
Class: Metabolism > Carbohydrate metabolism

Reactions:
* UDP-glucose <=> UDP-glucuronate. UDP-glucose + H2O + 2 NAD+ <=> UDP-glucuronate + 2 NADH + 2 H+ (R00286, EC 1.1.1.22). Catalysed by UDPglucose 6-dehydrogenase: OU421_12385.
* D-Glucose 1-phosphate => UDP-glucose. UTP + D-Glucose 1-phosphate <=> Diphosphate + UDP-glucose (R00289, EC 2.7.7.9). Catalysed by UTP--glucose-1-phosphate uridylyltransferase: OU421_12390.
* D-Ribulose 1-phosphate <=> Glycerone phosphate + Glycolaldehyde (R12696, EC 4.1.2.17). Catalysed by L-fuculose-phosphate aldolase: OU421_01260.
